Organism: Trypanosoma rangeli. Proteins placed by automatic annotation (unreviewed entries).

Member: 2-(3-amino-3-carboxypropyl)histidine synthase (EC 2.5.1.108). Genes: TraAM80_03593 (A0A3R7MRI9)
  L-histidyl-[translation elongation factor 2] + S-adenosyl-L-methionine = 2-[(3S)-amino-3-carboxypropyl]-L-histidyl-[translation elongation factor 2] + S-methyl-5'-thioadenosine + H(+) [RHEA:36783]
Member: diphthine methyl ester synthase (EC 2.1.1.314). Genes: TraAM80_01334 (A0A422NZ48)
  2-[(3S)-amino-3-carboxypropyl]-L-histidyl-[translation elongation factor 2] + 4 S-adenosyl-L-methionine = diphthine methyl ester-[translation elongation factor 2] + 4 S-adenosyl-L-homocysteine + 3 H(+) [RHEA:42652]
Other members. Genes: TraAM80_01081 (A0A3S5ISG6)

Pathway: peptidyl-diphthamide biosynthesis (protein modification) in Trypanosoma rangeli.
